Ubiquinone biosynthesis in Lignipirellula cremea Pla85 3 4

Genome GCF_007751035.1 (Planctomycetota); 6 of 9 orthologous groups present.

- UbiA, 4-hydroxybenzoate polyprenyltransferase (COG0382; EC 2.5.1.39): Pla8534_RS10975 (WP_145052818.1, 306 aa), Pla8534_RS25715 (WP_145056124.1, 332 aa)
  an all-trans-polyprenyl diphosphate + 4-hydroxybenzoate = a 4-hydroxy-3-(all-trans-polyprenyl)benzoate + diphosphate
- UbiD, 3-polyprenyl-4-hydroxybenzoate decarboxylase catalytic subunit (COG0043; EC 4.1.1.98): Pla8534_RS35330 (WP_145059105.1, 610 aa)
  a 4-hydroxy-3-(all-trans-polyprenyl)benzoate + H(+) = a 2-(all-trans-polyprenyl)phenol + CO2
- UbiX, 3-polyprenyl-4-hydroxybenzoate decarboxylase partner subunit (COG0163; EC 2.5.1.129): Pla8534_RS10970 (WP_145052816.1, 212 aa)
  dimethylallyl phosphate + FMNH2 = prenylated FMNH2 + phosphate
- UbiH, 2-polyprenyl-6-methoxyphenol hydroxylase (COG0654; EC 1.14.13.240): Pla8534_RS13485 (WP_145053701.1, 379 aa), Pla8534_RS14250 (WP_145053844.1, 409 aa)
  a 2-(all-trans-polyprenyl)phenol + NADPH + O2 + H(+) = a 3-(all-trans-polyprenyl)benzene-1,2-diol + NADP(+) + H2O
- AarF, Probable protein kinase of UbiI (COG0661): Pla8534_RS16075 (WP_145054172.1, 514 aa), Pla8534_RS18825 (WP_145054656.1, 554 aa), Pla8534_RS30310 (WP_145057352.1, 562 aa)
- UbiG, 2-polyprenyl-6-hydroxyphenol methylase (COG2227; EC 2.1.1.222): Pla8534_RS01545 (WP_145048624.1, 1292 aa), Pla8534_RS08250 (WP_145051353.1, 241 aa), Pla8534_RS17170 (WP_145054365.1, 269 aa), Pla8534_RS23005 (WP_197442486.1, 253 aa), Pla8534_RS34020 (WP_145058619.1, 228 aa), Pla8534_RS34890 (WP_145058928.1, 266 aa)
  a 3-(all-trans-polyprenyl)benzene-1,2-diol + S-adenosyl-L-methionine = a 2-methoxy-6-(all-trans-polyprenyl)phenol + S-adenosyl-L-homocysteine + H(+)
Not found in this genome: UbiC (COG3161), COQ7 (COG2941), COQ4 (COG5031)
